RNA processing > pre-mRNA splicing > spliceosome-associated non-snRNP factor activities > SMU splicing factor complex
Zoysia japonica ssp. nagirizaki, MapMan bin assignment (PLAZA 5.0)

Identifier: 16.2.6.10
Parent bin: RNA processing > pre-mRNA splicing > spliceosome-associated non-snRNP factor activities
Child terms with annotated genes: RNA processing > pre-mRNA splicing > spliceosome-associated non-snRNP factor activities > SMU splicing factor complex > component SMU1 (1); RNA processing > pre-mRNA splicing > spliceosome-associated non-snRNP factor activities > SMU splicing factor complex > component SMU2 (2)

RNA processing > pre-mRNA splicing > spliceosome-associated non-snRNP factor activities > SMU splicing factor complex > component SMU1 (1):
Zjn_sc00005.1.g01770.1.am.mkhc

RNA processing > pre-mRNA splicing > spliceosome-associated non-snRNP factor activities > SMU splicing factor complex > component SMU2 (2):
- Zjn_sc00028.1.g02820.1.sm.mkhc
- Zjn_sc00097.1.g01740.1.am.mkhc
